Organism: Mus musculus (translated from human by orthology)

Regulation collected from pathway and interaction resources:
Atm (Serine-protein kinase ATM) acts on [this gene product] [SPIKE; PMID 17525332]
Ar (Androgen receptor) regulates transcription of [this gene product] [HTRIdb; PMID 20610535]
Ctnnb1 (Catenin beta-1) induces transcription of [this gene product] [TFactS; PMID 12782598]
E2f4 (Transcription factor E2F4) regulates transcription of [this gene product] [HTRIdb; PMID 17531812]
Binding partners, no direction known: Atxn2 [HPRD, SPIKE; PMID 16115810, 17145710]

Target: Pls3
Identifier: B1AX58